Protoporphyrin-IX biosynthesis in Duganella sacchari

Class: Porphyrin-containing compound metabolism. Proteins placed by automatic annotation (unreviewed entries).

Sub-pathway: 5-aminolevulinate from L-glutamyl-tRNA(Glu)
Step 1 of 2: glutamyl-tRNA reductase (EC 1.2.1.70). Genes: hemA (SAMN05192549_10329, A0A1M7M5E5)
  (S)-4-amino-5-oxopentanoate + tRNA(Glu) + NADP(+) = L-glutamyl-tRNA(Glu) + NADPH + H(+) [RHEA:12344]
Step 2 of 2: glutamate-1-semialdehyde 2,1-aminomutase (EC 5.4.3.8). Genes: hemL (SAMN05192549_12222, A0A1M7RE53)
  (S)-4-amino-5-oxopentanoate = 5-aminolevulinate [RHEA:14265]

Sub-pathway: coproporphyrinogen-III from 5-aminolevulinate
Step 1 of 4: porphobilinogen synthase (EC 4.2.1.24). Genes: SAMN05192549_10848 (A0A1M7QU74)
  2 5-aminolevulinate = porphobilinogen + 2 H2O + H(+) [RHEA:24064]
Step 2 of 4: hydroxymethylbilane synthase (EC 2.5.1.61). Genes: hemC (SAMN05192549_107193, A0A1M7QKC3)
  4 porphobilinogen + H2O = hydroxymethylbilane + 4 NH4(+) [RHEA:13185]
Step 3 of 4: uroporphyrinogen-III synthase (EC 4.2.1.75). Genes: SAMN05192549_107194 (A0A1M7QKI1)
  hydroxymethylbilane = uroporphyrinogen III + H2O [RHEA:18965]
Step 4 of 4: uroporphyrinogen decarboxylase (EC 4.1.1.37). Genes: hemE (SAMN05192549_103321, A0A1M7MVB5)
  uroporphyrinogen III + 4 H(+) = coproporphyrinogen III + 4 CO2 [RHEA:19865]

Sub-pathway: protoporphyrinogen-IX from coproporphyrinogen-III (AdoMet route)
Step 1 of 1: coproporphyrinogen dehydrogenase (EC 1.3.98.3). Genes: SAMN05192549_103208 (A0A1M7MKD2)
  coproporphyrinogen III + 2 S-adenosyl-L-methionine = protoporphyrinogen IX + 2 5'-deoxyadenosine + 2 L-methionine + 2 CO2 [RHEA:15425]

Sub-pathway: protoporphyrinogen-IX from coproporphyrinogen-III (O2 route)
Step 1 of 1: coproporphyrinogen oxidase (EC 1.3.3.3). Genes: hemF (SAMN05192549_11832, A0A1M7RBV4)
  coproporphyrinogen III + O2 + 2 H(+) = protoporphyrinogen IX + 2 CO2 + 2 H2O [RHEA:18257]

Sub-pathway: protoporphyrin-IX from protoporphyrinogen-IX
Step 1 of 1. Genes: SAMN05192549_10699 (A0A1M7Q284)
  protoporphyrinogen IX + 3 A = protoporphyrin IX + 3 AH2 [RHEA:62000]
